Arginine and proline metabolism in Salmonella enterica subsp enterica serovar Typhimurium ATCC 14028
Subsystem of AGORA2 Salmonella enterica subsp enterica serovar Typhimurium ATCC 14028, a genome-scale metabolic model of Salmonella enterica subsp enterica serovar Typhimurium ATCC 14028, version 2.01. It holds 32 reactions and 31 genes.

1. 5-deoxyadenosine nuclosidase
   5-Deoxyadenosine + H2O => 5-deoxyribose + Adenine  (cytosol)

2. acetylglutamate kinase, EC 2.7.2.8
   N-acetyl-L-glutamate(2-) + ATP => N-acetyl-L-gamma-glutamyl phosphate(3-) + ADP  (cytosol)
   Genes: Salmonella_enterica_subsp_enterica_serovar_Typhimurium_ATCC_14028.fna.RAST.CDS.4603

3. acetylornithine transaminase, EC 2.6.1.11
   N(2)-acetyl-L-ornithine + 2-Oxoglutarate <=> 2-acetamido-5-oxopentanoate + L-glutamate  (cytosol)
   Genes: Salmonella_enterica_subsp_enterica_serovar_Typhimurium_ATCC_14028.fna.RAST.CDS.403

4. glutamate 5-kinase, EC 2.7.2.11
   ATP + L-glutamate => ADP + L-Glutamate 5-phosphate  (cytosol)
   Genes: Salmonella_enterica_subsp_enterica_serovar_Typhimurium_ATCC_14028.fna.RAST.CDS.3769

5. Glutamate-5-semialdehyde dehydrogenase, reversible, EC 1.2.1.41
   L-Glutamate 5-phosphate + H+ + NADPH <=> L-Glutamate 5-semialdehyde + NADP+ + phosphate  (cytosol)
   Genes: Salmonella_enterica_subsp_enterica_serovar_Typhimurium_ATCC_14028.fna.RAST.CDS.3768

6. Adenosylmethionine Decarboxylase, EC 4.1.1.50
   S-Adenosyl-L-methionine + H+ => S-Adenosylmethioninamine + CO2  (cytosol)
   Genes: Salmonella_enterica_subsp_enterica_serovar_Typhimurium_ATCC_14028.fna.RAST.CDS.3933

7. allophanate hydrolase, EC 3.5.1.54
   Allophanate + H2O + 3 H+ => 2 CO2 + 2 Ammonium  (cytosol)
   Genes: Salmonella_enterica_subsp_enterica_serovar_Typhimurium_ATCC_14028.fna.RAST.CDS.3366 and Salmonella_enterica_subsp_enterica_serovar_Typhimurium_ATCC_14028.fna.RAST.CDS.3365

8. amidase, EC 3.5.1.4
   4-Guanidinobutanamide + H2O => 4-Guanidinobutanoate + Ammonium  (cytosol)
   Genes: Salmonella_enterica_subsp_enterica_serovar_Typhimurium_ATCC_14028.fna.RAST.CDS.3784 or Salmonella_enterica_subsp_enterica_serovar_Typhimurium_ATCC_14028.fna.RAST.CDS.3446

9. amidase, EC 3.5.1.4
   H2O + 2-Phenylacetamide => Ammonium + phenylacetate  (cytosol)
   Genes: Salmonella_enterica_subsp_enterica_serovar_Typhimurium_ATCC_14028.fna.RAST.CDS.3446 or Salmonella_enterica_subsp_enterica_serovar_Typhimurium_ATCC_14028.fna.RAST.CDS.3784

10. amidase, EC 3.5.1.4
   Acetamide + H2O => Acetate + Ammonium  (cytosol)
   Genes: Salmonella_enterica_subsp_enterica_serovar_Typhimurium_ATCC_14028.fna.RAST.CDS.3784 or Salmonella_enterica_subsp_enterica_serovar_Typhimurium_ATCC_14028.fna.RAST.CDS.3446

11. amidase, EC 3.5.1.4
   Acrylamide + H2O => acrylate + Ammonium  (cytosol)
   Genes: Salmonella_enterica_subsp_enterica_serovar_Typhimurium_ATCC_14028.fna.RAST.CDS.3784 or Salmonella_enterica_subsp_enterica_serovar_Typhimurium_ATCC_14028.fna.RAST.CDS.3446

12. Arginine deiminase, EC 3.5.3.6
   L-arginine + H2O => L-citrulline + Ammonium  (cytosol)
   Genes: Salmonella_enterica_subsp_enterica_serovar_Typhimurium_ATCC_14028.fna.RAST.CDS.4253

13. arginine decarboxylase, EC 4.1.1.19
   L-arginine + H+ => agmatinium(2+) + CO2  (cytosol)
   Genes: Salmonella_enterica_subsp_enterica_serovar_Typhimurium_ATCC_14028.fna.RAST.CDS.4428 or Salmonella_enterica_subsp_enterica_serovar_Typhimurium_ATCC_14028.fna.RAST.CDS.796

14. agmatinase, EC 3.5.3.11
   agmatinium(2+) + H2O => Putrescine + Urea  (cytosol)
   Genes: Salmonella_enterica_subsp_enterica_serovar_Typhimurium_ATCC_14028.fna.RAST.CDS.806

15. Putrescine Transaminase, EC 2.6.1.29
   2-Oxoglutarate + Putrescine => 4-Aminobutanal + L-glutamate  (cytosol)
   Genes: Salmonella_enterica_subsp_enterica_serovar_Typhimurium_ATCC_14028.fna.RAST.CDS.653 or Salmonella_enterica_subsp_enterica_serovar_Typhimurium_ATCC_14028.fna.RAST.CDS.652

16. Arginine succinyltransferase, EC 2.3.1.109
   L-arginine + Succinyl-CoA => CoA + H+ + N2-Succinyl-L-arginine  (cytosol)
   Genes: Salmonella_enterica_subsp_enterica_serovar_Typhimurium_ATCC_14028.fna.RAST.CDS.1378

17. Succinylarginine dihydrolase, EC 2.6.1.69
   2 H2O + 2 H+ + N2-Succinyl-L-arginine => CO2 + 2 Ammonium + N2-Succinyl-L-ornithine  (cytosol)
   Genes: Salmonella_enterica_subsp_enterica_serovar_Typhimurium_ATCC_14028.fna.RAST.CDS.1380

18. Succinylornithine transaminase, EC 2.6.1.81
   2-Oxoglutarate + N2-Succinyl-L-ornithine => L-glutamate + N2-Succinyl-L-glutamate 5-semialdehyde  (cytosol)
   Genes: Salmonella_enterica_subsp_enterica_serovar_Typhimurium_ATCC_14028.fna.RAST.CDS.1377

19. Succinylglutamic semialdehyde dehydrogenase, EC 1.2.1.71
   H2O + NAD+ + N2-Succinyl-L-glutamate 5-semialdehyde => 2 H+ + NADH + N2-Succinyl-L-glutamate  (cytosol)
   Genes: Salmonella_enterica_subsp_enterica_serovar_Typhimurium_ATCC_14028.fna.RAST.CDS.1379

20. Succinylglutamate desuccinylase, EC 3.5.1.96
   H2O + N2-Succinyl-L-glutamate => L-glutamate + Succinate  (cytosol)
   Genes: Salmonella_enterica_subsp_enterica_serovar_Typhimurium_ATCC_14028.fna.RAST.CDS.1381

21. Carbamate kinase, EC 2.7.2.2
   ATP + CO2 + Ammonium <=> ADP + Carbamoyl phosphate + 2 H+  (cytosol)
   Genes: Salmonella_enterica_subsp_enterica_serovar_Typhimurium_ATCC_14028.fna.RAST.CDS.4254 or Salmonella_enterica_subsp_enterica_serovar_Typhimurium_ATCC_14028.fna.RAST.CDS.3548

22. L-Erythro-4-Hydroxyglutamate:2-Oxoglutarate Aminotransferase, EC 2.6.1.1
   2-Oxoglutarate + erythro-4-hydroxy-L-glutamate(1-) => 4-hydroxy-2-oxoglutarate(2-) + L-glutamate  (cytosol)
   Genes: Salmonella_enterica_subsp_enterica_serovar_Typhimurium_ATCC_14028.fna.RAST.CDS.3111

23. 2-dehydro-3-deoxy-phosphogluconate aldolase, EC 4.1.2.14
   4-hydroxy-2-oxoglutarate(2-) <=> glyoxylate + Pyruvate  (cytosol)
   Genes: Salmonella_enterica_subsp_enterica_serovar_Typhimurium_ATCC_14028.fna.RAST.CDS.1989 and (Salmonella_enterica_subsp_enterica_serovar_Typhimurium_ATCC_14028.fna.RAST.CDS.4276 or Salmonella_enterica_subsp_enterica_serovar_Typhimurium_ATCC_14028.fna.RAST.CDS.78 or Salmonella_enterica_subsp_enterica_serovar_Typhimurium_ATCC_14028.fna.RAST.CDS.1989)

24. methylthioadenosine nucleosidase, EC 3.2.2.16
   5-Methylthioadenosine + H2O => 5-Methylthio-D-ribose + Adenine  (cytosol)
   Genes: Salmonella_enterica_subsp_enterica_serovar_Typhimurium_ATCC_14028.fna.RAST.CDS.3887 and Salmonella_enterica_subsp_enterica_serovar_Typhimurium_ATCC_14028.fna.RAST.CDS.3887

25. L-ProlineNADP+ 5-oxidoreductase, EC 1.5.1.2
   NADP+ + L-proline <=> 1-Pyrroline-5-carboxylate + 2 H+ + NADPH  (cytosol)
   Genes: Salmonella_enterica_subsp_enterica_serovar_Typhimurium_ATCC_14028.fna.RAST.CDS.3700

26. L-ProlineNAD+ 5-Oxidoreductase, EC 1.5.1.2, 1.5.99.8
   NAD+ + L-proline => 1-Pyrroline-5-carboxylate + 2 H+ + NADH  (cytosol)
   Genes: Salmonella_enterica_subsp_enterica_serovar_Typhimurium_ATCC_14028.fna.RAST.CDS.3700

27. Proline Dehydrogenase, EC 1.5.-.-, 1.5.99.8
   FAD + L-proline => 1-Pyrroline-5-carboxylate + FADH2 + H+  (cytosol)
   Genes: Salmonella_enterica_subsp_enterica_serovar_Typhimurium_ATCC_14028.fna.RAST.CDS.2973

28. Proline dehydrogenase (trans-4-Hydroxy-L-proline), EC 1.5.99.8
   trans-4-hydroxy-L-proline + FAD <=> L-1-Pyrroline-3-hydroxy-5-carboxylate + FADH2 + H+  (cytosol)
   Genes: Salmonella_enterica_subsp_enterica_serovar_Typhimurium_ATCC_14028.fna.RAST.CDS.2973

29. Glutathionylspermidine amidase, EC 3.5.1.78
   Glutathionylspermidine + H2O => Reduced glutathione + Spermidine  (cytosol)
   Genes: Salmonella_enterica_subsp_enterica_serovar_Typhimurium_ATCC_14028.fna.RAST.CDS.737

30. Glutathionylspermidine synthetase, EC 6.3.1.8
   ATP + Reduced glutathione + Spermidine => ADP + Glutathionylspermidine + H+ + phosphate  (cytosol)
   Genes: Salmonella_enterica_subsp_enterica_serovar_Typhimurium_ATCC_14028.fna.RAST.CDS.737

31. Spermidine acetyltransferase, EC 2.3.1.57
   Acetyl-CoA + Spermidine => N(1)-acetylspermidinium(2+) + CoA + H+  (cytosol)
   Genes: Salmonella_enterica_subsp_enterica_serovar_Typhimurium_ATCC_14028.fna.RAST.CDS.1580

32. Spermidine acetyltransferase (N8), EC 2.3.1.57, 2.6.1.29
   Acetyl-CoA + Spermidine => CoA + H+ + N(8)-acetylspermidinium(2+)  (cytosol)
   Genes: Salmonella_enterica_subsp_enterica_serovar_Typhimurium_ATCC_14028.fna.RAST.CDS.1580